Medtr2g005240 targets
Medicago truncatula, PlantRegMap

Method: promoter motif matches that lie in conserved elements or pass the FunTFBS conservation filter

Targets with a functional binding site (FunTFBS) (23):
Medtr0116s0030, Medtr0288s0020, Medtr1g010260, Medtr1g016510, Medtr1g069460, Medtr1g081950, Medtr1g082890, Medtr1g112390, Medtr2g090265, Medtr2g090270, Medtr2g450080, Medtr3g030040, Medtr3g040410, Medtr3g073990, Medtr3g087800, Medtr3g092310, Medtr5g022350, Medtr5g033790, Medtr5g084810, Medtr6g034145, Medtr7g021640, Medtr7g110310, Medtr8g042910

Targets with a motif in a conserved element (129):
Medtr0002s0330 Medtr0002s0360 Medtr0003s0090 Medtr0027s0220 Medtr0055s0080 Medtr0212s0050 Medtr0512s0010 Medtr1g017220 Medtr1g017340 Medtr1g019550 Medtr1g025550 Medtr1g037580 Medtr1g039010 Medtr1g040965 Medtr1g048140 Medtr1g066720 Medtr1g069410 Medtr1g073420 Medtr1g076270 Medtr1g086350 Medtr1g087330 Medtr1g088460 Medtr1g088875 Medtr1g089940 Medtr1g093350
Medtr1g095165 Medtr1g096920 Medtr1g102580 Medtr1g116310 Medtr2g005240 Medtr2g008750 Medtr2g009050 Medtr2g011350 Medtr2g016460 Medtr2g018860 Medtr2g019190 Medtr2g023500 Medtr2g024330 Medtr2g082665 Medtr2g082730 Medtr2g087100 Medtr2g087190 Medtr2g099040 Medtr2g099960 Medtr2g101870 Medtr2g436430 Medtr2g449870 Medtr2g449880 Medtr3g014000 Medtr3g014335
Medtr3g019920 Medtr3g035635 Medtr3g035650 Medtr3g035710 Medtr3g051110 Medtr3g074130 Medtr3g085705 Medtr3g086310 Medtr3g086910 Medtr3g091540 Medtr3g107520 Medtr3g111600 Medtr3g112150 Medtr3g115050 Medtr3g116430 Medtr3g448430 Medtr3g462970 Medtr3g466190 Medtr3g467310 Medtr4g007460 Medtr4g017210 Medtr4g023760 Medtr4g025460 Medtr4g035980 Medtr4g047905
Medtr4g048320 Medtr4g053880 Medtr4g066100 Medtr4g071130 Medtr4g087740 Medtr4g101860 Medtr4g109490 Medtr4g113625 Medtr4g114785 Medtr4g120400 Medtr4g122920 Medtr4g124900 Medtr4g125410 Medtr4g485570 Medtr5g006530 Medtr5g019900 Medtr5g025360 Medtr5g025390 Medtr5g035370 Medtr5g037390 Medtr5g044260 Medtr5g055890 Medtr5g059910 Medtr5g083490 Medtr5g091230
Medtr5g098420 Medtr6g007713 Medtr6g033515 Medtr6g071313 Medtr6g073250 Medtr6g073650 Medtr6g074090 Medtr6g078940 Medtr6g081030 Medtr6g086280 Medtr6g472100 Medtr7g010580 Medtr7g039320 Medtr7g080793 Medtr7g086070 Medtr7g088510 Medtr7g089860 Medtr7g092460 Medtr7g097060 Medtr7g099830 Medtr7g446190 Medtr8g017100 Medtr8g032930 Medtr8g039400 Medtr8g046180
Medtr8g055930 Medtr8g088930 Medtr8g106720 Medtr8g107300
